Pathway: N-Glycan biosynthesis - Xiphophorus maculatus (southern platyfish)
KEGG pathway xma00510
Organism: Xiphophorus maculatus (southern platyfish) (Eukaryotes > Animals > Fishes > other Teleostei)
The steps and any description are KEGG's general ones. This genome's genes are matched to them by orthology.
Class: Metabolism > Glycan biosynthesis and metabolism

## N-glycan precursor biosynthesis (module M00055, complete in this genome)
1) Dolichyl phosphate => N-Acetyl-D-glucosaminyldiphosphodolichol. UDP-N-acetyl-alpha-D-glucosamine + Dolichyl phosphate <=> UMP + N-Acetyl-D-glucosaminyldiphosphodolichol (R05969, EC 2.7.8.15). Catalysed by UDP-N-acetylglucosamine--dolichyl-phosphate N-acetylglucosaminephosphotransferase: dpagt1 (102218836).
2) N-Acetyl-D-glucosaminyldiphosphodolichol => N,N'-Chitobiosyldiphosphodolichol. UDP-N-acetyl-D-glucosamine + N-Acetyl-D-glucosaminyldiphosphodolichol <=> UDP + N,N'-Chitobiosyldiphosphodolichol (R05970, EC 2.4.1.141). Catalysed by beta-1,4-N-acetylglucosaminyltransferase: zgc:92907 (102226133), alg13 (102233370); beta-1,4-N-acetylglucosaminyltransferase: alg14 (102228509).
3) N,N'-Chitobiosyldiphosphodolichol => (GlcNAc)2 (Man)1 (PP-Dol)1. GDP-D-mannose + N,N'-Chitobiosyldiphosphodolichol <=> GDP + G00003 (R05972, EC 2.4.1.142). Catalysed by beta-1,4-mannosyltransferase: alg1 (102225456).
4) (GlcNAc)2 (Man)1 (PP-Dol)1 => (GlcNAc)2 (Man)2 (PP-Dol)1. GDP-D-mannose + G00003 <=> GDP + G00004 (R05973, EC 2.4.1.132). Catalysed by alpha-1,3/alpha-1,6-mannosyltransferase: alg2 (102222028).
5) (GlcNAc)2 (Man)2 (PP-Dol)1 => (GlcNAc)2 (Man)3 (PP-Dol)1. GDP-D-mannose + G00004 <=> GDP + G00005 (R06238, EC 2.4.1.257). Catalysed by alpha-1,3/alpha-1,6-mannosyltransferase: alg2.
6) (GlcNAc)2 (Man)3 (PP-Dol)1 => (GlcNAc)2 (Man)4 (PP-Dol)1. G00005 + GDP-D-mannose <=> G10526 + GDP (R06127, EC 2.4.1.131). Catalysed by alpha-1,2-mannosyltransferase: 102220637, alg11 (102230403).
7) (GlcNAc)2 (Man)4 (PP-Dol)1 => (GlcNAc)2 (Man)5 (PP-Dol)1. G10526 + GDP-D-mannose <=> G00006 + GDP (R06128, EC 2.4.1.131). Catalysed by alpha-1,2-mannosyltransferase: 102220637, alg11.
8) (GlcNAc)2 (Man)5 (PP-Dol)1 => (GlcNAc)2 (Man)6 (PP-Dol)1. Dolichyl phosphate D-mannose + G00006 <=> Dolichyl phosphate + G10595 (R06258, EC 2.4.1.258). Catalysed by alpha-1,3-mannosyltransferase: alg3 (102230775).
9) (GlcNAc)2 (Man)6 (PP-Dol)1 => (GlcNAc)2 (Man)7 (PP-Dol)1. Dolichyl phosphate D-mannose + G10595 <=> Dolichyl phosphate + G10596 (R06259, EC 2.4.1.259). Catalysed by alpha-1,2-mannosyltransferase: alg9 (102234922).
10) (GlcNAc)2 (Man)7 (PP-Dol)1 => (GlcNAc)2 (Man)8 (PP-Dol)1. Dolichyl phosphate D-mannose + G10596 <=> Dolichyl phosphate + G10597 (R06260, EC 2.4.1.260). Catalysed by alpha-1,6-mannosyltransferase: alg12 (102222592).
11) (GlcNAc)2 (Man)8 (PP-Dol)1 => (GlcNAc)2 (Man)9 (PP-Dol)1. Dolichyl phosphate D-mannose + G10597 <=> Dolichyl phosphate + G00007 (R06261, EC 2.4.1.261). Catalysed by alpha-1,2-mannosyltransferase: alg9.
12) From the substrate of step 1: Dolichyl phosphate => Dolichyl beta-D-glucosyl phosphate. UDP-glucose + Dolichyl phosphate <=> UDP + Dolichyl beta-D-glucosyl phosphate (R01005, EC 2.4.1.117). Catalysed by dolichyl-phosphate beta-glucosyltransferase: alg5 (102218893).
13) Dolichyl beta-D-glucosyl phosphate + (GlcNAc)2 (Man)9 (PP-Dol)1 => (Glc)1 (GlcNAc)2 (Man)9 (PP-Dol)1. Dolichyl D-glucosyl phosphate + G00007 <=> Dolichyl phosphate + G10598 (R06262, EC 2.4.1.267). Catalysed by alpha-1,3-glucosyltransferase: alg6 (102231430).
14) (Glc)1 (GlcNAc)2 (Man)9 (PP-Dol)1 => (Glc)2 (GlcNAc)2 (Man)9 (PP-Dol)1. Dolichyl D-glucosyl phosphate + G10598 <=> Dolichyl phosphate + G10599 (R06263, EC 2.4.1.265). Catalysed by alpha-1,3-glucosyltransferase: alg8 (102229183).
15) (Glc)2 (GlcNAc)2 (Man)9 (PP-Dol)1 => (Glc)3 (GlcNAc)2 (Man)9 (PP-Dol)1. Dolichyl D-glucosyl phosphate + G10599 <=> Dolichyl phosphate + G00008 (R06264, EC 2.4.1.256). Catalysed by alpha-1,2-glucosyltransferase: alg10 (102218101).

## N-glycan biosynthesis, complex type (module M00075, complete in this genome)
1) (GlcNAc)3 (Man)5 (Asn)1 => (GlcNAc)3 (Man)3 (Asn)1. G00013 + 2 H2O <=> G00014 + 2 alpha-D-Mannose (R05984, EC 3.2.1.114). Catalysed by alpha-mannosidase II: man2a1 (102218498), man2a2 (102232197).
2) (GlcNAc)3 (Man)3 (Asn)1 => (GlcNAc)4 (Man)3 (Asn)1. UDP-N-acetyl-D-glucosamine + G00014 <=> UDP + G00015 (R05985, EC 2.4.1.143). Catalysed by alpha-1,6-mannosyl-glycoprotein beta-1,2-N-acetylglucosaminyltransferase: mgat2 (102219064), si:ch73-91k6.2 (102232240).
3) (GlcNAc)4 (Man)3 (Asn)1 => (GlcNAc)5 (Man)3 (Asn)1. UDP-N-acetyl-D-glucosamine + G00015 <=> UDP + G00019 (R05986, EC 2.4.1.144). Catalysed by beta-1,4-mannosyl-glycoprotein beta-1,4-N-acetylglucosaminyltransferase: mgat3b (102221250).
4) From the product of step 2: (GlcNAc)4 (Man)3 (Asn)1 => (GlcNAc)5 (Man)3 (Asn)1. UDP-N-acetyl-D-glucosamine + G00015 <=> UDP + G00020 (R05987, EC 2.4.1.145). Catalysed by alpha-1,3-mannosylglycoprotein beta-1,4-N-acetylglucosaminyltransferase A/B: mgat4b (102218742), zgc:154054 (102220492), mgat4a (102227152).
5) (GlcNAc)5 (Man)3 (Asn)1 => (GlcNAc)6 (Man)3 (Asn)1. UDP-N-acetyl-D-glucosamine + G00020 <=> UDP + G00021 (R05991, EC 2.4.1.155). Catalysed by alpha-1,3(6)-mannosylglycoprotein beta-1,6-N-acetyl-glucosaminyltransferase: mgat5 (102232481), 102236488; mannosyl alpha-1,6-glycoprotein beta-1,6-N-acetyl-glucosaminyltransferase, isozyme B: 102226673, 102232182.
6) (GlcNAc)6 (Man)3 (Asn)1 => (GlcNAc)7 (Man)3 (Asn)1. UDP-N-acetyl-D-glucosamine + G00021 <=> UDP + G00022 (R05992, EC 2.4.1.201). Catalysed by alpha-1,3-mannosylglycoprotein beta-1,4-N-acetylglucosaminyltransferase C: zgc:101663 (102218707), mgat4c (102222649), 102226325.
7) From the product of step 2: (GlcNAc)4 (Man)3 (Asn)1 => Core fucose. GDP-L-fucose + G00015 <=> GDP + Core fucose (R05988, EC 2.4.1.68). Catalysed by glycoprotein 6-alpha-L-fucosyltransferase: fut8b (102216924).
8) Core fucose => (Gal)2 (GlcNAc)4 (LFuc)1 (Man)3 (Asn)1. 2 UDP-D-galactose + Core fucose <=> 2 UDP + G00017 (R05989, EC 2.4.1.38). Catalysed by beta-1,4-galactosyltransferase 1: b4galt1l (102216445), 102219706, 102223611, 102224977, 102235410, 106700428, 111606172, 111606205, 111606296; beta-1,4-galactosyltransferase 2: b4galt2 (102231933); beta-1,4-galactosyltransferase 3: si:dkey-199f5.8 (102233588), b4galt3 (102233843).
9) (Gal)2 (GlcNAc)4 (LFuc)1 (Man)3 (Asn)1 => DS 3. 2 CMP-N-acetylneuraminate + G00017 <=> 2 CMP + DS 3 (R05990, EC 2.4.3.1). Catalysed by beta-galactoside alpha-2,6-sialyltransferase (sialyltransferase 1): st6gal1 (102231535).

## N-glycan precursor trimming (module M00073, complete in this genome)
1) (Glc)3 (GlcNAc)2 (Man)9 (Asn)1 => (Glc)2 (GlcNAc)2 (Man)9 (Asn)1. H2O + G00009 <=> beta-D-Glucose + G00171 (R05979, EC 3.2.1.106). Catalysed by mannosyl-oligosaccharide glucosidase: mogs (102226259).
2) (Glc)2 (GlcNAc)2 (Man)9 (Asn)1 => (Glc)1 (GlcNAc)2 (Man)9 (Asn)1. H2O + G00171 <=> D-Glucose + G00010 (R05980, EC 3.2.1.207). Catalysed by mannosyl-oligosaccharide alpha-1,3-glucosidase: ganabb (102228338).
3) (Glc)1 (GlcNAc)2 (Man)9 (Asn)1 => (GlcNAc)2 (Man)9 (Asn)1. H2O + G00010 <=> D-Glucose + G00011 (R05981, EC 3.2.1.207). Catalysed by mannosyl-oligosaccharide alpha-1,3-glucosidase: ganabb.
4) (GlcNAc)2 (Man)9 (Asn)1 => (GlcNAc)2 (Man)8 (Asn)1. H2O + G00011 <=> D-Mannose + G10694 (R06722, EC 3.2.1.209). Catalysed by endoplasmic reticulum Man9GlcNAc2 1,2-alpha-mannosidase: man1b1b (102232900), man1b1a (102236792).
5) (GlcNAc)2 (Man)8 (Asn)1 => (GlcNAc)2 (Man)5 (Asn)1. G10694 + 3 H2O <=> G00012 + 3 D-Mannose (R12479, EC 3.2.1.113). Catalysed by mannosyl-oligosaccharide alpha-1,2-mannosidase: man1a2 (102228830), 102229946, man1a1 (102233097).

## Further reactions
  (Glc)3 (GlcNAc)2 (Man)9 (PP-Dol)1 + Protein asparagine => Dolichyl diphosphate + (Glc)3 (GlcNAc)2 (Man)9 (Asn)1. Protein asparagine + G00008 <=> Dolichyl diphosphate + G00009 (R05976, EC 2.4.99.18). Catalysed by dolichyl-diphosphooligosaccharide---protein glycosyltransferase subunit 4: ost4 (102223828); dolichyl-diphosphooligosaccharide---protein glycosyltransferase: 102219972, 102225363, stt3a (102237371); dolichyl-diphosphooligosaccharide---protein glycosyltransferase subunit 1 (ribophorin I): rpn1 (102219539); dolichyl-diphosphooligosaccharide---protein glycosyltransferase subunit 2 (ribophorin II): rpn2 (102216547); dolichyl-diphosphooligosaccharide---protein glycosyltransferase subunit DAD1/OST2: dad1 (102234987); dolichyl-diphosphooligosaccharide---protein glycosyltransferase subunit DDOST/WBP1: ddost (102235322); dolichyl-diphosphooligosaccharide---protein glycosyltransferase subunit MAGT1/TUSC3: tusc3 (102226677), 102233026; oligosaccharyltransferase complex subunit OSTC: ostc (102220216); transmembrane protein 258: tmem258 (102222118); dolichyl-diphosphooligosaccharide--protein glycosyltransferase subunit KCP2: krtcap2 (102229884).
  Dolichol => Dolichyl phosphate. CTP + Dolichol <=> CDP + Dolichyl phosphate (R01018, EC 2.7.1.108). Catalysed by dolichol kinase: dolk (102234603).
  GDP-mannose + Dolichyl phosphate => Dolichyl phosphate D-mannose. GDP-mannose + Dolichyl phosphate <=> GDP + Dolichyl phosphate D-mannose (R01009, EC 2.4.1.83). Catalysed by dolichol-phosphate mannosyltransferase: dpm1 (102220214); dolichol phosphate-mannose biosynthesis regulatory protein: dpm2 (102222395); dolichol-phosphate mannosyltransferase subunit 3: dpm3 (102226629).
  (GlcNAc)2 (Man)5 (Asn)1 => (GlcNAc)3 (Man)5 (Asn)1. UDP-N-acetyl-D-glucosamine + G00012 <=> UDP + G00013 (R05983, EC 2.4.1.101). Catalysed by alpha-1,3-mannosyl-glycoprotein beta-1,2-N-acetylglucosaminyltransferase: mgat1b (102224107), mgat1a (102224666).
  Dolichyl diphosphate => Dolichyl phosphate. Dolichyl diphosphate + H2O <=> Dolichyl phosphate + Orthophosphate (R01004, EC 3.6.1.43). Catalysed by dolichyldiphosphatase: dolpp1 (102236140).
  Polyprenol => Dolichol. Dolichol + NADP+ <=> Polyprenol + NADPH + H+ (R12299, EC 1.3.1.94). Catalysed by 3-oxo-5-alpha-steroid 4-dehydrogenase 3 / polyprenol reductase: srd5a3 (102237479).
  ditrans,polycis-Polyprenal => Dolichal. Dolichal + NADP+ <=> ditrans,polycis-Polyprenal + NADPH + H+ (R13444, EC 1.3.1.94). Catalysed by 3-oxo-5-alpha-steroid 4-dehydrogenase 3 / polyprenol reductase: srd5a3.

## Interactions and regulation (reference wiring, genes placed by orthology)
  Key: -> activation, -| inhibition, => induced expression, =| repressed expression, --- binding, -+- dissociation, ..> indirect effect, -/- lost interaction, ... state change.
  man1b1b/man1b1a is linked to man1a2/man1a1/102229946 [MAN1A_C] (relation type not given)
  man1a2/man1a1/102229946 [MAN1A_C] is linked to mgat1b/mgat1a (relation type not given)

## Other genes on the map
  st6gal2a (102229475): beta-galactoside alpha-2,6-sialyltransferase 2 [K00779; EC 2.4.3.1]

## Modules complete in this genome
  N-glycan precursor biosynthesis (M00055)
  N-glycosylation by oligosaccharyltransferase (M00072)
  N-glycan precursor trimming (M00073)
  N-glycan biosynthesis, complex type (M00075)
